Organism: Streptomyces buecherae. Proteins placed by automatic annotation (unreviewed entries).

Sub-pathway: 2-hydroxy-3-oxobutyl phosphate from D-ribulose 5-phosphate
Step 1 of 1: 3,4-dihydroxy-2-butanone-4-phosphate synthase (EC 4.1.99.12); GTP cyclohydrolase II (EC 3.5.4.25). Genes: ribBA (HUT08_31645, A0A7H8NFU3)
  D-ribulose 5-phosphate = (2S)-2-hydroxy-3-oxobutyl phosphate + formate + H(+) [RHEA:18457]
  GTP + 4 H2O = 2,5-diamino-6-hydroxy-4-(5-phosphoribosylamino)-pyrimidine + formate + 2 phosphate + 3 H(+) [RHEA:23704]

Sub-pathway: 5-amino-6-(D-ribitylamino)uracil from GTP
Step 2 of 4: diaminohydroxyphosphoribosylaminopyrimidine deaminase (EC 3.5.4.26); 5-amino-6-(5-phosphoribosylamino)uracil reductase (EC 1.1.1.193). Genes: ribD (HUT08_31630, A0A7H8NKL3)
  2,5-diamino-6-hydroxy-4-(5-phosphoribosylamino)-pyrimidine + H2O + H(+) = 5-amino-6-(5-phospho-D-ribosylamino)uracil + NH4(+) [RHEA:21868]
  5-amino-6-(5-phospho-D-ribitylamino)uracil + NADP(+) = 5-amino-6-(5-phospho-D-ribosylamino)uracil + NADPH + H(+) [RHEA:17845]

Sub-pathway: riboflavin from 2-hydroxy-3-oxobutyl phosphate and 5-amino-6-(D-ribitylamino)uracil
Step 1 of 2: 6,7-dimethyl-8-ribityllumazine synthase (EC 2.5.1.78). Genes: ribH (HUT08_31650, A0A7G8K7T0)
  (2S)-2-hydroxy-3-oxobutyl phosphate + 5-amino-6-(D-ribitylamino)uracil = 6,7-dimethyl-8-(1-D-ribityl)lumazine + phosphate + 2 H2O + H(+) [RHEA:26152]

Pathway: riboflavin biosynthesis (cofactor biosynthesis) in Streptomyces buecherae.
